Pentose phosphate pathway in Idiomarina xiamenensis 10-D-4

Class: Carbohydrate degradation. Proteins placed by automatic annotation (unreviewed entries).

Sub-pathway: D-ribose 5-phosphate from D-ribulose 5-phosphate (non-oxidative stage)
Step 1 of 1: ribose-5-phosphate isomerase (EC 5.3.1.6). Genes: rpiA (A10D4_01015, K2JW73)
  aldehydo-D-ribose 5-phosphate = D-ribulose 5-phosphate [RHEA:14657]
